Organism: Caenorhabditis tropicalis. Proteins placed by automatic annotation (unreviewed entries).

Sub-pathway: N-formimidoyl-L-glutamate from L-histidine
Step 1 of 3: histidine ammonia-lyase (EC 4.3.1.3). Genes: A0A1I7U174
  L-histidine = trans-urocanate + NH4(+) [RHEA:21232]

Pathway: L-histidine degradation into L-glutamate (amino-acid degradation) in Caenorhabditis tropicalis.
